Pathway: Basal transcription factors - Talpa occidentalis (Iberian mole)
KEGG pathway tod03022
Organism: Talpa occidentalis (Iberian mole) (Eukaryotes > Animals > Mammals > Eulipotyphla)
Projected from a reference pathway through KEGG orthologs, so not all of it need apply to this organism.
Class: Genetic Information Processing > Transcription

Genes:
  CDK7 (119260812): cyclin-dependent kinase 7 isoform X2 [K02202; EC 2.7.11.22, 2.7.11.23]
  TBPL2 (119238280): transcription initiation factor TFIID TATA-box-binding protein [K03120]
  TBPL1 (119252892): transcription initiation factor TFIID TATA-box-binding protein [K03120]
  TBP (119253055): transcription initiation factor TFIID TATA-box-binding protein [K03120]
  GTF2I (119241500): transcription initiation factor TFII-I [K03121]
  GTF2A1 (119239311): transcription initiation factor TFIIA large subunit [K03122]
  GTF2A1L (119258641): transcription initiation factor TFIIA large subunit [K03122]
  GTF2A2 (119238681): transcription initiation factor TFIIA small subunit [K03123]
  GTF2B (119235300): transcription initiation factor TFIIB [K03124]
  TAF1 (119246086): LOW QUALITY PROTEIN: transcription initiation factor TFIID subunit 1 [K03125; EC 2.3.1.48, 2.7.11.1]
  TAF12 (119235404): transcription initiation factor TFIID subunit 12 [K03126]
  TAF13 (119236216): transcription initiation factor TFIID subunit 13 [K03127]
  119239237: transcription initiation factor TFIID subunit 13 [K03127]
  TAF2 (119238521): transcription initiation factor TFIID subunit 2 [K03128]
  TAF4 (119237063): transcription initiation factor TFIID subunit 4 [K03129]
  TAF4B (119242801): transcription initiation factor TFIID subunit 4 [K03129]
  TAF5 (119233637): transcription initiation factor TFIID subunit 5 [K03130]
  TAF5L (119244405): transcription initiation factor TFIID subunit 5 [K03130]
  TAF6 (119241602): transcription initiation factor TFIID subunit 6 [K03131]
  TAF6L (119250053): transcription initiation factor TFIID subunit 6 [K03131]
  TAF7 (119243362): transcription initiation factor TFIID subunit 7 [K03132]
  TAF7L (119245573): transcription initiation factor TFIID subunit 7 [K03132]
  TAF10 (119255544): transcription initiation factor TFIID subunit 10 [K03134]
  TAF11 (119252368): transcription initiation factor TFIID subunit 11 [K03135]
  GTF2E1 (119257482): transcription initiation factor TFIIE subunit alpha [K03136]
  GTF2E2 (119257782): transcription initiation factor TFIIE subunit beta [K03137]
  GTF2F1 (119240629): transcription initiation factor TFIIF subunit alpha [K03138]
  GTF2F2 (119258749): transcription initiation factor TFIIF subunit beta [K03139; EC 5.6.2.-]
  GTF2H1 (119255515): general transcription factor IIH subunit 1 [K03141]
  GTF2H2C (119261438): general transcription factor IIH subunit 2-like protein isoform X2 [K03142]
  GTF2H3 (119245059): general transcription factor IIH subunit 3 isoform X1 [K03143]
  GTF2H4 (119252122): general transcription factor IIH subunit 4 [K03144]
  CCNH (119260517): cyclin-H isoform X1 [K06634]
  MNAT1 (119239159): CDK-activating kinase assembly factor MAT1 isoform X2 [K10842]
  ERCC3 (119255706): general transcription and DNA repair factor IIH helicase subunit XPB isoform X1 [K10843; EC 5.6.2.4]
  ERCC2 (119249440): general transcription and DNA repair factor IIH helicase subunit XPD [K10844; EC 5.6.2.3]
  GTF2H5 (119252984): general transcription factor IIH subunit 5 [K10845]
  119253152: transcription initiation factor TFIID subunit 9 [K14535]
  TAF9 (119260204): transcription initiation factor TFIID subunit 9 [K14535]
  TAF8 (119252459): transcription initiation factor TFIID subunit 8 [K14649]
  TAF3 (119244173): transcription initiation factor TFIID subunit 3 [K14650]
  TAF15 (119230512): transcription initiation factor TFIID subunit 15 [K14651]
